Citrulline biosynthesis

Organism: Asparagus officinalis
Source: Plant Reactome R-AOF-1119495; GO: L-citrulline biosynthetic process (GO:0019240)

Inferred computationally, by protein orthology, from the curated rice pathway; names of forms and residue numbers follow that pathway's proteins.

Part of: Amino acid biosynthesis

Steps, following the curated links (steps without a link are placed after those that make their inputs):

Step 1. Glutaminase
Inputs: L-Gln + H2O
Outputs: L-Glu + NH3
Location: cytosol
Enzyme or catalyst: glutaminase, glutaminase activity (EC 3.5.1.2)
Where:
  L-Gln = L-glutamine zwitterion
  L-Glu = L-glutamate(1-)
  glutaminase = any of LOC109846573, LOC109827898
Next: step 2

Step 2. glutamate 5-kinase
Inputs: L-Glu + ATP
Outputs: L-glutamate-5-phosphate + ADP
Location: cytosol
Enzyme or catalyst: Homologues of Glutamate 5-kinase/Glutamate-5-semialdehyde dehydrogenase (LOC_OS05G38150), glutamate 5-kinase activity (EC 2.7.2.11)
Where:
  L-glutamate-5-phosphate = L-gamma-glutamyl phosphate
  Homologues of Glutamate 5-kinase/Glutamate-5-semialdehyde dehydrogenase (LOC_OS05G38150) = any of LOC109847764, LOC109843699, LOC109829830
Next: step 3

Step 3. glutamate-5-semialdehyde dehydrogenase
Inputs: L-glutamate-5-phosphate + NADPH + H+
Outputs: L-Glu5S + Pi + NADP+
Location: cytosol
Enzyme or catalyst: Homologues of Glutamate 5-kinase/Glutamate-5-semialdehyde dehydrogenase (LOC_OS05G38150), glutamate-5-semialdehyde dehydrogenase (NADP+) activity (EC 1.2.1.41)
Where:
  L-Glu5S = L-glutamic 5-semialdehyde zwitterion
Next: step 4
Leads on, in another pathway, to: ornithine aminotransferase (in Proline biosynthesis V (from arginine))

Step 4. ornithine aminotransferase (L-glutamate-5-semialdehyde to L-ornithine)
Inputs: L-Glu + L-Glu5S
Outputs: L-Orn + 2OG
Location: cytosol
Where:
  L-Orn = L-ornithinium(1+)
  2OG = 2-oxoglutarate(2-)
Follows, from another pathway: ornithine carbamoyltransferase (in Proline biosynthesis V (from arginine))

Step 5. ornithine carbamoyltransferase (L-ornithine to L-citrulline)
Inputs: L-Orn + CAP
Outputs: L-Cit + Pi
Location: cytosol
Where:
  CAP = carbamoyl phosphate(2-)
  L-Cit = L-citrulline zwitterion
Follows, from another pathway: Synthesis of L-Ornithine catalyzed by acetyltransferase (in Arginine biosynthesis); ornithine aminotransferase (in Proline biosynthesis V (from arginine))

Step 6. Proline dehydrogenase
Inputs: FAD + L-Pro
Outputs: FADH2 + 1PYR-5COOH
Location: mitochondrial matrix
Enzyme or catalyst: LOC109826109, proline dehydrogenase activity (EC 1.5.5.2)
Where:
  L-Pro = L-proline zwitterion
  1PYR-5COOH = (S)-1-pyrroline-5-carboxylate
Leads on, in another pathway, to: 1-pyrroline-5-carboxylate dehydrogenase (in Proline degradation)

Members (6): LOC109826109, LOC109827898, LOC109829830, LOC109843699, LOC109846573, LOC109847764